Organism: Paremcibacter congregatus. Proteins placed by automatic annotation (unreviewed entries).

Other members. Genes: efp (CRD36_05915, A0A2G4YV39)

Pathway: polypeptide chain elongation (protein biosynthesis) in Paremcibacter congregatus.
